Organism: Vanilla planifolia
Source: MapMan bin assignment (PLAZA 5.0)

Subunit alpha (1):
HPP92_006695

Subunit beta (2):
HPP92_007014, HPP92_025314

MapMan bin: Protein homeostasis > protein quality control > ribosome-associated chaperone activities > NAC chaperone heterodimer
Identifier: 19.1.2.1
Parent bin: Protein homeostasis > protein quality control > ribosome-associated chaperone activities
Child terms with annotated genes: Protein homeostasis > protein quality control > ribosome-associated chaperone activities > NAC chaperone heterodimer > subunit alpha (1); Protein homeostasis > protein quality control > ribosome-associated chaperone activities > NAC chaperone heterodimer > subunit beta (2)
